XMP biosynthesis via salvage pathway in Tractidigestivibacter scatoligenes

Class: Purine metabolism. Proteins placed by automatic annotation (unreviewed entries).

Sub-pathway: XMP from xanthine
Step 1 of 1: xanthine phosphoribosyltransferase (EC 2.4.2.22). Genes: xpt (AUL39_10345, A0A100YU21)
  XMP + diphosphate = xanthine + 5-phospho-alpha-D-ribose 1-diphosphate [RHEA:10800]
